Organism: Skermanella stibiiresistens SB22. Proteins placed by automatic annotation (unreviewed entries).

Sub-pathway: (S)-tetrahydrodipicolinate from L-aspartate
Step 1 of 4: aspartate kinase (EC 2.7.2.4). Genes: N825_30210 (W9HAT1)
  L-aspartate + ATP = 4-phospho-L-aspartate + ADP [RHEA:23776]
Step 2 of 4: aspartate-semialdehyde dehydrogenase (EC 1.2.1.11). Genes: asd (N825_15870, W9H285), asd (N825_31645, W9H903)
  L-aspartate 4-semialdehyde + phosphate + NADP(+) = 4-phospho-L-aspartate + NADPH + H(+) [RHEA:24284]
Step 3 of 4: 4-hydroxy-tetrahydrodipicolinate synthase (EC 4.3.3.7). Genes: dapA (N825_36280, W9H676)
  L-aspartate 4-semialdehyde + pyruvate = (2S,4S)-4-hydroxy-2,3,4,5-tetrahydrodipicolinate + H2O + H(+) [RHEA:34171]
Step 4 of 4: 4-hydroxy-tetrahydrodipicolinate reductase (EC 1.17.1.8). Genes: dapB (N825_15075, W9GVP6)
  (S)-2,3,4,5-tetrahydrodipicolinate + NAD(+) + H2O = (2S,4S)-4-hydroxy-2,3,4,5-tetrahydrodipicolinate + NADH + H(+) [RHEA:35323]
  (S)-2,3,4,5-tetrahydrodipicolinate + NADP(+) + H2O = (2S,4S)-4-hydroxy-2,3,4,5-tetrahydrodipicolinate + NADPH + H(+) [RHEA:35331]

Sub-pathway: LL-2,6-diaminopimelate from (S)-tetrahydrodipicolinate (succinylase route)
Step 1 of 3: 2,3,4,5-tetrahydropyridine-2,6-dicarboxylate N-succinyltransferase (EC 2.3.1.117). Genes: dapD (N825_27415, W9HBM2)
  (S)-2,3,4,5-tetrahydrodipicolinate + succinyl-CoA + H2O = (S)-2-succinylamino-6-oxoheptanedioate + CoA [RHEA:17325]
Step 3 of 3: succinyl-diaminopimelate desuccinylase (EC 3.5.1.18). Genes: dapE (N825_27410, W9H9C8)
  N-succinyl-(2S,6S)-2,6-diaminopimelate + H2O = (2S,6S)-2,6-diaminopimelate + succinate [RHEA:22608]

Sub-pathway: DL-2,6-diaminopimelate from LL-2,6-diaminopimelate
Step 1 of 1: diaminopimelate epimerase (EC 5.1.1.7). Genes: dapF (N825_37295, W9H2F2)
  (2S,6S)-2,6-diaminopimelate = meso-2,6-diaminopimelate [RHEA:15393]

Sub-pathway: L-lysine from DL-2,6-diaminopimelate
Step 1 of 1: diaminopimelate decarboxylase (EC 4.1.1.20). Genes: lysA (N825_22245, W9GZW4)
  meso-2,6-diaminopimelate + H(+) = L-lysine + CO2 [RHEA:15101]

Pathway: L-lysine biosynthesis via DAP pathway (amino-acid biosynthesis) in Skermanella stibiiresistens SB22.
